Dimethylallyl diphosphate biosynthesis in Chunga burmeisteri

Class: Isoprenoid biosynthesis. Proteins placed by automatic annotation (unreviewed entries).

Sub-pathway: dimethylallyl diphosphate from isopentenyl diphosphate
Step 1 of 1: isopentenyl-diphosphate Delta-isomerase (EC 5.3.3.2). Genes: Idi1 (CHUBUR_R03986, A0A7K5GGW5)
  isopentenyl diphosphate = dimethylallyl diphosphate [RHEA:23284]
